DTTP biosynthesis in Vagococcus vulneris

Class: Pyrimidine metabolism. Proteins placed by automatic annotation (unreviewed entries).

Member: thymidylate synthase (EC 2.1.1.45). Genes: thyA (CBF37_04925, A0A429ZZ90)
  dUMP + (6R)-5,10-methylene-5,6,7,8-tetrahydrofolate = 7,8-dihydrofolate + dTMP [RHEA:12104]
